FMN biosynthesis in Sinomicrobium pectinilyticum

Class: Cofactor biosynthesis. Proteins placed by automatic annotation (unreviewed entries).

Sub-pathway: FMN from riboflavin (ATP route)
Step 1 of 1: riboflavin kinase (EC 2.7.1.26); FAD synthase (EC 2.7.7.2). Genes: ED312_02045 (A0A3N0F052)
  riboflavin + ATP = FMN + ADP + H(+) [RHEA:14357]
  FMN + ATP + H(+) = FAD + diphosphate [RHEA:17237]
